Organism: Desulforamulus hydrothermalis Lam5 = DSM 18033. Proteins placed by automatic annotation (unreviewed entries).

Sub-pathway: cob(II)yrinate a,c-diamide from sirohydrochlorin (anaerobic route)
Step 6 of 10: cobalt-precorrin-5B (C(1))-methyltransferase (EC 2.1.1.195). Genes: cbiD (DESHY_160107, K8E8Y8)
  Co-precorrin-5B + S-adenosyl-L-methionine = Co-precorrin-6A + S-adenosyl-L-homocysteine [RHEA:26285]
Step 10 of 10: cobyrinate a,c-diamide synthase (glutamine-hydrolyzing) (EC 6.3.5.11). Genes: cbiA (DESHY_160108, K8DYN6), cbiA (DESHY_30076, K8EIG4)
  cob(II)yrinate + 2 L-glutamine + 2 ATP + 2 H2O = cob(II)yrinate a,c diamide + 2 L-glutamate + 2 ADP + 2 phosphate + 2 H(+) [RHEA:26289]

Sub-pathway: adenosylcobalamin from cob(II)yrinate a,c-diamide
Step 5 of 7: adenosylcobinamide-phosphate guanylyltransferase (EC 2.7.7.62); adenosylcobinamide kinase (EC 2.7.1.156). Genes: cobP (DESHY_80045, K8ECI0)
  adenosylcob(III)inamide phosphate + GTP + H(+) = adenosylcob(III)inamide-GDP + diphosphate [RHEA:22712]
  adenosylcob(III)inamide + GTP = adenosylcob(III)inamide phosphate + GDP + H(+) [RHEA:15765]
  adenosylcob(III)inamide + ATP = adenosylcob(III)inamide phosphate + ADP + H(+) [RHEA:15769]
Step 7 of 7: adenosylcobinamide-GDP ribazoletransferase (EC 2.7.8.26). Genes: cobS (DESHY_160096, K8DYK0)
  alpha-ribazole 5'-phosphate + adenosylcob(III)inamide-GDP = adenosylcob(III)alamin 5'-phosphate + GMP + H(+) [RHEA:23560]
  alpha-ribazole + adenosylcob(III)inamide-GDP = adenosylcob(III)alamin + GMP + H(+) [RHEA:16049]

Not placed at a step:
Member: threonine-phosphate decarboxylase (EC 4.1.1.81). Genes: DESHY_160094 (K8DYT4)
  O-phospho-L-threonine + H(+) = (R)-1-aminopropan-2-yl phosphate + CO2 [RHEA:11492]
Other members. Genes: DESHY_160101 (K8DYK2), DESHY_160106 (K8DYK6), cbiN (DESHY_160121, K8DYL3), cobQ (DESHY_160098, K8DYN0), cobH (DESHY_160099, K8DYT7), cbiF (DESHY_160104, K8DYT9), cobD (DESHY_160097, K8E8Y0), cbiH (DESHY_160102, K8E8Y4), DESHY_160122 (K8E902), cbiT (DESHY_160105, K8EH74), cbiM (DESHY_160120, K8EH87)

Pathway: adenosylcobalamin biosynthesis (cofactor biosynthesis) in Desulforamulus hydrothermalis Lam5 = DSM 18033.
